Fatty acid biosynthesis - Metabacillus sediminilitoris
KEGG pathway msem00061
Organism: Metabacillus sediminilitoris (Prokaryotes > Bacteria > Bacilli > Metabacillus)
Projected from a reference pathway through KEGG orthologs, so not all of it need apply to this organism.
Class: Metabolism > Lipid metabolism

[Fatty acid biosynthesis, elongation (module M00083, complete in this genome)]
Step 1: Acetyl-[acyl-carrier protein] + Malonyl-[acyl-carrier protein] => Acetoacetyl-[acp]. Acetyl-[acyl-carrier protein] + Malonyl-[acyl-carrier protein] <=> Acetoacetyl-[acp] + CO2 + Acyl-carrier protein (R04355, EC 2.3.1.179). Catalysed by 3-oxoacyl-[acyl-carrier-protein] synthase II: fabF (GMB29_04865), fabF (GMB29_13110).
Step 2: Acetoacetyl-[acp] <=> (3R)-3-Hydroxybutanoyl-[acyl-carrier protein]. (3R)-3-Hydroxybutanoyl-[acyl-carrier protein] + NADP+ <=> Acetoacetyl-[acp] + NADPH + H+ (R04533, EC 1.1.1.100). Catalysed by 3-oxoacyl-[acyl-carrier protein] reductase: GMB29_03385, GMB29_06440, GMB29_08715, GMB29_09570, GMB29_10075, GMB29_10080, GMB29_16930, GMB29_17070, fabG (GMB29_17575).
Step 3: (3R)-3-Hydroxybutanoyl-[acyl-carrier protein] <=> But-2-enoyl-[acyl-carrier protein]. (3R)-3-Hydroxybutanoyl-[acyl-carrier protein] <=> But-2-enoyl-[acyl-carrier protein] + H2O (R04428, EC 4.2.1.59). Catalysed by 3-hydroxyacyl-[acyl-carrier-protein] dehydratase: fabZ (GMB29_11590), fabZ (GMB29_25495).
Step 4: But-2-enoyl-[acyl-carrier protein] <=> Butyryl-[acp]. Butyryl-[acp] + NAD+ <=> But-2-enoyl-[acyl-carrier protein] + NADH + H+ (R04429, EC 1.3.1.9). Catalysed by enoyl-[acyl-carrier protein] reductase I: fabI (GMB29_05065). Alternatively: Butyryl-[acp] + NADP+ <=> But-2-enoyl-[acyl-carrier protein] + NADPH + H+ (R04430, EC 1.3.1.10, 1.3.1.104). Catalysed by enoyl-[acyl-carrier protein] reductase I: fabI; enoyl-[acyl-carrier protein] reductase III: fabL (GMB29_02775).
Step 5: Butyryl-[acp] + Malonyl-[acyl-carrier protein] => 3-Oxohexanoyl-[acp]. Butyryl-[acp] + Malonyl-[acyl-carrier protein] <=> 3-Oxohexanoyl-[acp] + CO2 + Acyl-carrier protein (R04952, EC 2.3.1.179). Catalysed by 3-oxoacyl-[acyl-carrier-protein] synthase II: fabF.
Step 6: 3-Oxohexanoyl-[acp] <=> (3R)-3-Hydroxyhexanoyl-[acyl-carrier protein]. (3R)-3-Hydroxyhexanoyl-[acyl-carrier protein] + NADP+ <=> 3-Oxohexanoyl-[acp] + NADPH + H+ (R04953, EC 1.1.1.100). Catalysed by 3-oxoacyl-[acyl-carrier protein] reductase: GMB29_03385, GMB29_06440, GMB29_08715, GMB29_09570, GMB29_10075, GMB29_10080, GMB29_16930, GMB29_17070, fabG.
Step 7: (3R)-3-Hydroxyhexanoyl-[acyl-carrier protein] <=> trans-Hex-2-enoyl-[acp]. (3R)-3-Hydroxyhexanoyl-[acyl-carrier protein] <=> trans-Hex-2-enoyl-[acp] + H2O (R04954, EC 4.2.1.59). Catalysed by 3-hydroxyacyl-[acyl-carrier-protein] dehydratase: fabZ.
Step 8: trans-Hex-2-enoyl-[acp] <=> Hexanoyl-[acp]. Hexanoyl-[acp] + NAD+ <=> trans-Hex-2-enoyl-[acp] + NADH + H+ (R04955, EC 1.3.1.9). Catalysed by enoyl-[acyl-carrier protein] reductase I: fabI. Alternatively: Hexanoyl-[acp] + NADP+ <=> trans-Hex-2-enoyl-[acp] + NADPH + H+ (R04956, EC 1.3.1.10, 1.3.1.104). Catalysed by enoyl-[acyl-carrier protein] reductase I: fabI; enoyl-[acyl-carrier protein] reductase III: fabL.
Step 9: Hexanoyl-[acp] + Malonyl-[acyl-carrier protein] => 3-Oxooctanoyl-[acp]. Hexanoyl-[acp] + Malonyl-[acyl-carrier protein] <=> 3-Oxooctanoyl-[acp] + CO2 + Acyl-carrier protein (R04957, EC 2.3.1.179). Catalysed by 3-oxoacyl-[acyl-carrier-protein] synthase II: fabF.
Step 10: 3-Oxooctanoyl-[acp] <=> (3R)-3-Hydroxyoctanoyl-[acyl-carrier protein]. (3R)-3-Hydroxyoctanoyl-[acyl-carrier protein] + NADP+ <=> 3-Oxooctanoyl-[acp] + NADPH + H+ (R04536, EC 1.1.1.100). Catalysed by 3-oxoacyl-[acyl-carrier protein] reductase: GMB29_03385, GMB29_06440, GMB29_08715, GMB29_09570, GMB29_10075, GMB29_10080, GMB29_16930, GMB29_17070, fabG.
Step 11: (3R)-3-Hydroxyoctanoyl-[acyl-carrier protein] <=> trans-Oct-2-enoyl-[acp]. (3R)-3-Hydroxyoctanoyl-[acyl-carrier protein] <=> trans-Oct-2-enoyl-[acp] + H2O (R04537, EC 4.2.1.59). Catalysed by 3-hydroxyacyl-[acyl-carrier-protein] dehydratase: fabZ.
Step 12: trans-Oct-2-enoyl-[acp] <=> Octanoyl-[acp]. Octanoyl-[acp] + NAD+ <=> trans-Oct-2-enoyl-[acp] + NADH + H+ (R04958, EC 1.3.1.9). Catalysed by enoyl-[acyl-carrier protein] reductase I: fabI. Alternatively: Octanoyl-[acp] + NADP+ <=> trans-Oct-2-enoyl-[acp] + NADPH + H+ (R04959, EC 1.3.1.10, 1.3.1.104). Catalysed by enoyl-[acyl-carrier protein] reductase I: fabI; enoyl-[acyl-carrier protein] reductase III: fabL.
Step 13: Octanoyl-[acp] + Malonyl-[acyl-carrier protein] => 3-Oxodecanoyl-[acp]. Octanoyl-[acp] + Malonyl-[acyl-carrier protein] <=> 3-Oxodecanoyl-[acp] + CO2 + Acyl-carrier protein (R04960, EC 2.3.1.179). Catalysed by 3-oxoacyl-[acyl-carrier-protein] synthase II: fabF.
Step 14: 3-Oxodecanoyl-[acp] <=> (3R)-3-Hydroxydecanoyl-[acyl-carrier protein]. (3R)-3-Hydroxydecanoyl-[acyl-carrier protein] + NADP+ <=> 3-Oxodecanoyl-[acp] + NADPH (R04534, EC 1.1.1.100). Catalysed by 3-oxoacyl-[acyl-carrier protein] reductase: GMB29_03385, GMB29_06440, GMB29_08715, GMB29_09570, GMB29_10075, GMB29_10080, GMB29_16930, GMB29_17070, fabG.
Step 15: (3R)-3-Hydroxydecanoyl-[acyl-carrier protein] <=> trans-Dec-2-enoyl-[acp]. (3R)-3-Hydroxydecanoyl-[acyl-carrier protein] <=> trans-Dec-2-enoyl-[acp] + H2O (R04535, EC 4.2.1.59). Catalysed by 3-hydroxyacyl-[acyl-carrier-protein] dehydratase: fabZ.
Step 16: trans-Dec-2-enoyl-[acp] <=> Decanoyl-[acp]. Decanoyl-[acp] + NAD+ <=> trans-Dec-2-enoyl-[acp] + NADH + H+ (R04961, EC 1.3.1.9). Catalysed by enoyl-[acyl-carrier protein] reductase I: fabI. Alternatively: Decanoyl-[acp] + NADP+ <=> trans-Dec-2-enoyl-[acp] + NADPH + H+ (R04962, EC 1.3.1.10, 1.3.1.104). Catalysed by enoyl-[acyl-carrier protein] reductase I: fabI; enoyl-[acyl-carrier protein] reductase III: fabL.
Step 17: Decanoyl-[acp] + Malonyl-[acyl-carrier protein] => 3-Oxododecanoyl-[acp]. Decanoyl-[acp] + Malonyl-[acyl-carrier protein] <=> 3-Oxododecanoyl-[acp] + CO2 + Acyl-carrier protein (R04963, EC 2.3.1.179). Catalysed by 3-oxoacyl-[acyl-carrier-protein] synthase II: fabF.
Step 18: 3-Oxododecanoyl-[acp] <=> (3R)-3-Hydroxydodecanoyl-[acyl-carrier protein]. (3R)-3-Hydroxydodecanoyl-[acyl-carrier protein] + NADP+ <=> 3-Oxododecanoyl-[acp] + NADPH + H+ (R04964, EC 1.1.1.100). Catalysed by 3-oxoacyl-[acyl-carrier protein] reductase: GMB29_03385, GMB29_06440, GMB29_08715, GMB29_09570, GMB29_10075, GMB29_10080, GMB29_16930, GMB29_17070, fabG.
Step 19: (3R)-3-Hydroxydodecanoyl-[acyl-carrier protein] <=> trans-Dodec-2-enoyl-[acp]. (3R)-3-Hydroxydodecanoyl-[acyl-carrier protein] <=> trans-Dodec-2-enoyl-[acp] + H2O (R04965, EC 4.2.1.59). Catalysed by 3-hydroxyacyl-[acyl-carrier-protein] dehydratase: fabZ.
Step 20: trans-Dodec-2-enoyl-[acp] <=> Dodecanoyl-[acyl-carrier protein]. Dodecanoyl-[acyl-carrier protein] + NAD+ <=> trans-Dodec-2-enoyl-[acp] + NADH + H+ (R04724, EC 1.3.1.9). Catalysed by enoyl-[acyl-carrier protein] reductase I: fabI. Alternatively: Dodecanoyl-[acyl-carrier protein] + NADP+ <=> trans-Dodec-2-enoyl-[acp] + NADPH + H+ (R04725, EC 1.3.1.10, 1.3.1.104). Catalysed by enoyl-[acyl-carrier protein] reductase I: fabI; enoyl-[acyl-carrier protein] reductase III: fabL.
Step 21: Dodecanoyl-[acyl-carrier protein] + Malonyl-[acyl-carrier protein] => 3-Oxotetradecanoyl-[acp]. Dodecanoyl-[acyl-carrier protein] + Malonyl-[acyl-carrier protein] <=> 3-Oxotetradecanoyl-[acp] + CO2 + Acyl-carrier protein (R04726, EC 2.3.1.179). Catalysed by 3-oxoacyl-[acyl-carrier-protein] synthase II: fabF.
Step 22: 3-Oxotetradecanoyl-[acp] <=> (3R)-3-Hydroxytetradecanoyl-[acyl-carrier protein]. (3R)-3-Hydroxytetradecanoyl-[acyl-carrier protein] + NADP+ <=> 3-Oxotetradecanoyl-[acp] + NADPH + H+ (R04566, EC 1.1.1.100). Catalysed by 3-oxoacyl-[acyl-carrier protein] reductase: GMB29_03385, GMB29_06440, GMB29_08715, GMB29_09570, GMB29_10075, GMB29_10080, GMB29_16930, GMB29_17070, fabG.
Step 23: (3R)-3-Hydroxytetradecanoyl-[acyl-carrier protein] <=> trans-Tetradec-2-enoyl-[acp]. (3R)-3-Hydroxytetradecanoyl-[acyl-carrier protein] <=> trans-Tetradec-2-enoyl-[acp] + H2O (R04568, EC 4.2.1.59). Catalysed by 3-hydroxyacyl-[acyl-carrier-protein] dehydratase: fabZ.
Step 24: trans-Tetradec-2-enoyl-[acp] <=> Tetradecanoyl-[acp]. Tetradecanoyl-[acp] + NAD+ <=> trans-Tetradec-2-enoyl-[acp] + NADH + H+ (R04966, EC 1.3.1.9). Catalysed by enoyl-[acyl-carrier protein] reductase I: fabI. Alternatively: Tetradecanoyl-[acp] + NADP+ <=> trans-Tetradec-2-enoyl-[acp] + NADPH + H+ (R04967, EC 1.3.1.10, 1.3.1.104). Catalysed by enoyl-[acyl-carrier protein] reductase I: fabI; enoyl-[acyl-carrier protein] reductase III: fabL.
Step 25: Tetradecanoyl-[acp] + Malonyl-[acyl-carrier protein] => 3-Oxohexadecanoyl-[acp]. Tetradecanoyl-[acp] + Malonyl-[acyl-carrier protein] <=> 3-Oxohexadecanoyl-[acp] + CO2 + Acyl-carrier protein (R04968, EC 2.3.1.179). Catalysed by 3-oxoacyl-[acyl-carrier-protein] synthase II: fabF.
Step 26: 3-Oxohexadecanoyl-[acp] <=> (3R)-3-Hydroxypalmitoyl-[acyl-carrier protein]. (3R)-3-Hydroxypalmitoyl-[acyl-carrier protein] + NADP+ <=> 3-Oxohexadecanoyl-[acp] + NADPH + H+ (R04543, EC 1.1.1.100). Catalysed by 3-oxoacyl-[acyl-carrier protein] reductase: GMB29_03385, GMB29_06440, GMB29_08715, GMB29_09570, GMB29_10075, GMB29_10080, GMB29_16930, GMB29_17070, fabG.
Step 27: (3R)-3-Hydroxypalmitoyl-[acyl-carrier protein] <=> trans-Hexadec-2-enoyl-[acp]. (3R)-3-Hydroxypalmitoyl-[acyl-carrier protein] <=> trans-Hexadec-2-enoyl-[acp] + H2O (R04544, EC 4.2.1.59). Catalysed by 3-hydroxyacyl-[acyl-carrier-protein] dehydratase: fabZ.
Step 28: trans-Hexadec-2-enoyl-[acp] <=> Hexadecanoyl-[acp]. Hexadecanoyl-[acp] + NAD+ <=> trans-Hexadec-2-enoyl-[acp] + NADH + H+ (R04969, EC 1.3.1.9). Catalysed by enoyl-[acyl-carrier protein] reductase I: fabI. Alternatively: Hexadecanoyl-[acp] + NADP+ <=> trans-Hexadec-2-enoyl-[acp] + NADPH + H+ (R04970, EC 1.3.1.10, 1.3.1.104). Catalysed by enoyl-[acyl-carrier protein] reductase I: fabI; enoyl-[acyl-carrier protein] reductase III: fabL.

[Fatty acid biosynthesis, initiation (module M00082, complete in this genome)]
Step 1: Acetyl-CoA <=> Malonyl-CoA. ATP + Acetyl-CoA + HCO3- <=> ADP + Orthophosphate + Malonyl-CoA (R00742, EC 6.4.1.2). Catalysed by acetyl-CoA carboxylase, biotin carboxylase subunit: accC (GMB29_09350), GMB29_13170, accC (GMB29_19125); acetyl-CoA carboxylase carboxyl transferase subunit alpha: accA (GMB29_20890); acetyl-CoA carboxylase carboxyl transferase subunit beta: GMB29_20895; acetyl-CoA carboxylase biotin carboxyl carrier protein: accB (GMB29_09345), GMB29_13155, accB (GMB29_19130).
Step 2: Malonyl-CoA => Malonyl-[acyl-carrier protein]. Malonyl-CoA + Acyl-carrier protein <=> CoA + Malonyl-[acyl-carrier protein] (R01626, EC 2.3.1.39). Catalysed by [acyl-carrier-protein] S-malonyltransferase: fabD (GMB29_17580).
Step 3: From the substrate of step 1: Acetyl-CoA => Acetyl-[acyl-carrier protein]. Reaction R01624. No gene is listed for this step.
Step 4: Acetyl-[acyl-carrier protein] + Malonyl-[acyl-carrier protein] => Acetoacetyl-[acp]. Reaction R04355 (fabF), as in step 1 of module M00083.
  Alternative to steps 3-4: Acetyl-CoA + Malonyl-[acyl-carrier protein] => Acetoacetyl-[acp]. Acetyl-CoA + Malonyl-[acyl-carrier protein] <=> Acetoacetyl-[acp] + CoA + CO2 (R10707, EC 2.3.1.180). Catalysed by 3-oxoacyl-[acyl-carrier-protein] synthase III: fabH (GMB29_04860), fabH (GMB29_11595), fabH (GMB29_13105), GMB29_14200.

[Further reactions]
  Hexadecanoic acid => Palmitoyl-CoA. ATP + Hexadecanoic acid + CoA <=> AMP + Palmitoyl-CoA + Diphosphate (R01280, EC 6.2.1.3). Catalysed by long-chain-fatty-acid---CoA ligase: GMB29_04445, GMB29_20670.
  Acyl-[acyl-carrier protein] + Malonyl-[acyl-carrier protein] => 3-Oxoacyl-[acyl-carrier protein]. Acyl-[acyl-carrier protein] + Malonyl-[acyl-carrier protein] <=> 3-Oxoacyl-[acyl-carrier protein] + CO2 + Acyl-carrier protein (R02768, EC 2.3.1.179). Catalysed by 3-oxoacyl-[acyl-carrier-protein] synthase II: fabF.
  3-Oxoacyl-[acyl-carrier protein] <=> (3R)-3-Hydroxyacyl-[acyl-carrier protein]. (3R)-3-Hydroxyacyl-[acyl-carrier protein] + NADP+ <=> 3-Oxoacyl-[acyl-carrier protein] + NADPH + H+ (R02767, EC 1.1.1.100). Catalysed by 3-oxoacyl-[acyl-carrier protein] reductase: GMB29_03385, GMB29_06440, GMB29_08715, GMB29_09570, GMB29_10075, GMB29_10080, GMB29_16930, GMB29_17070, fabG.
  (3R)-3-Hydroxyacyl-[acyl-carrier protein] <=> trans-2,3-Dehydroacyl-[acyl-carrier protein]. (3R)-3-Hydroxyacyl-[acyl-carrier protein] <=> trans-2,3-Dehydroacyl-[acyl-carrier protein] + H2O (R10208, EC 4.2.1.59). Catalysed by 3-hydroxyacyl-[acyl-carrier-protein] dehydratase: fabZ.
  trans-2,3-Dehydroacyl-[acyl-carrier protein] <=> Acyl-[acyl-carrier protein]. Acyl-[acyl-carrier protein] + NAD+ <=> trans-2,3-Dehydroacyl-[acyl-carrier protein] + NADH + H+ (R01403, EC 1.3.1.9). Catalysed by enoyl-[acyl-carrier protein] reductase I: fabI.
  trans-2,3-Dehydroacyl-[acyl-carrier protein] <=> Acyl-[acyl-carrier protein]. Acyl-[acyl-carrier protein] + NADP+ <=> trans-2,3-Dehydroacyl-[acyl-carrier protein] + NADPH + H+ (R01404, EC 1.3.1.10, 1.3.1.104). Catalysed by enoyl-[acyl-carrier protein] reductase I: fabI; enoyl-[acyl-carrier protein] reductase III: fabL.
  Hexadecanoyl-[acp] + Malonyl-[acyl-carrier protein] => 3-Oxostearoyl-[acp]. Hexadecanoyl-[acp] + Malonyl-[acyl-carrier protein] <=> 3-Oxostearoyl-[acp] + Acyl-carrier protein + CO2 (R07762, EC 2.3.1.179). Catalysed by 3-oxoacyl-[acyl-carrier-protein] synthase II: fabF.
  3-Oxostearoyl-[acp] <=> (3R)-3-Hydroxyoctadecanoyl-[acyl-carrier protein]. 3-Oxostearoyl-[acp] + NADPH + H+ <=> (3R)-3-Hydroxyoctadecanoyl-[acyl-carrier protein] + NADP+ (R07763, EC 1.1.1.100). Catalysed by 3-oxoacyl-[acyl-carrier protein] reductase: GMB29_03385, GMB29_06440, GMB29_08715, GMB29_09570, GMB29_10075, GMB29_10080, GMB29_16930, GMB29_17070, fabG.
  (3R)-3-Hydroxyoctadecanoyl-[acyl-carrier protein] <=> (2E)-Octadecenoyl-[acp]. (3R)-3-Hydroxyoctadecanoyl-[acyl-carrier protein] <=> (2E)-Octadecenoyl-[acp] + H2O (R07764, EC 2.3.1.-, 4.2.1.-). Catalysed by 3-hydroxyacyl-[acyl-carrier-protein] dehydratase: fabZ.
  (2E)-Octadecenoyl-[acp] <=> Octadecanoyl-[acyl-carrier protein]. (2E)-Octadecenoyl-[acp] + NADH + H+ <=> Octadecanoyl-[acyl-carrier protein] + NAD+ (R07765, EC 1.3.1.9). Catalysed by enoyl-[acyl-carrier protein] reductase I: fabI.
  Long-chain fatty acid => Long-chain acyl-CoA. ATP + Long-chain fatty acid + CoA <=> AMP + Diphosphate + Long-chain acyl-CoA (R00390, EC 6.2.1.3). Catalysed by long-chain-fatty-acid---CoA ligase: GMB29_04445, GMB29_20670.

[Other genes on the map]
  acpP (GMB29_17570): acyl carrier protein [K02078]

[Modules complete in this genome]
  beta-Oxidation, acyl-CoA synthesis (M00086)
  Fatty acid biosynthesis, initiation (M00082)
  Fatty acid biosynthesis, elongation (M00083)
